DTDP-L-rhamnose biosynthesis in Planctopirus ephydatiae

Class: Carbohydrate biosynthesis. Proteins placed by automatic annotation (unreviewed entries).

Member: dTDP-4-dehydrorhamnose 3,5-epimerase (EC 5.1.3.13). Genes: rmlC (Spb1_23370, A0A518GPE2)
  dTDP-4-dehydro-6-deoxy-alpha-D-glucose = dTDP-4-dehydro-beta-L-rhamnose [RHEA:16969]
Member: dTDP-4-dehydrorhamnose reductase (EC 1.1.1.133). Genes: strL (Spb1_40130, A0A518GU02)
  dTDP-beta-L-rhamnose + NADP(+) = dTDP-4-dehydro-beta-L-rhamnose + NADPH + H(+) [RHEA:21796]
